MapMan bin: Protein modification > phosphorylation > CMGC protein kinase superfamily > protein kinase (CLK/LAMMER)
Species: Chara braunii
Database: MapMan bin assignment (PLAZA 5.0)
Identifier: 18.4.3.2
Parent bin: Protein modification > phosphorylation > CMGC protein kinase superfamily

Genes assigned to this bin (1):
- CBR_g36923
